Phenylalanine metabolism - Gracilibacillus caseinilyticus
KEGG pathway gcs00360
Organism: Gracilibacillus caseinilyticus (Prokaryotes > Bacteria > Bacilli > Gracilibacillus)
Projected from a reference pathway through KEGG orthologs, so not all of it need apply to this organism.
Class: Metabolism > Amino acid metabolism

Reactions
(3S)-3-Hydroxyadipyl-CoA => 3-Oxoadipyl-CoA. (3S)-3-Hydroxyadipyl-CoA + NAD+ <=> 3-Oxoadipyl-CoA + NADH + H+ (R06941, EC 1.1.1.157). Catalysed by 3-hydroxybutyryl-CoA dehydrogenase: MUN88_03350.
Phenylpyruvate <=> L-Phenylalanine. L-Phenylalanine + 2-Oxoglutarate <=> Phenylpyruvate + L-Glutamate (R00694, EC 2.6.1.1, 2.6.1.9). Catalysed by aspartate aminotransferase: MUN88_16305; histidinol-phosphate aminotransferase: hisC (MUN88_16180).
D-Phenylalanine <=> Phenylpyruvate. D-Phenylalanine + 2-Oxoglutarate <=> Phenylpyruvate + D-Glutamate (R01582, EC 2.6.1.21). Catalysed by D-alanine transaminase: dat (MUN88_11070).
2-Phenylacetamide => Phenylacetic acid. 2-Phenylacetamide + H2O <=> Phenylacetic acid + Ammonia (R02540, EC 3.5.1.4). Catalysed by amidase: MUN88_03710, MUN88_04085.
Phenethylamine <=> Phenylacetaldehyde. Phenethylamine + Oxygen + H2O <=> Phenylacetaldehyde + Ammonia + Hydrogen peroxide (R02613, EC 1.4.3.21). Catalysed by primary-amine oxidase: MUN88_10975.
